# Cell cycle organisation > mitosis and meiosis > meiotic recombination > DNA strand exchange > HOP2-MND1 presynaptic filament stabilization complex > component HOP2

Organism: Davidia involucrata
Source: MapMan bin assignment (PLAZA 5.0)

Genes assigned to this bin (1):
- Dinv21110

Identifier: 13.3.5.4.5.2
Parent bin: Cell cycle organisation > mitosis and meiosis > meiotic recombination > DNA strand exchange > HOP2-MND1 presynaptic filament stabilization complex
